Pathway: beta-Alanine metabolism - Drosophila ananassae
KEGG pathway dan00410
Organism: Drosophila ananassae (Eukaryotes > Animals > Insects > Diptera)
Genes are placed on KEGG's reference pathway by orthology. The organism may not use every step.
Class: Metabolism > Metabolism of other amino acids

Pyrimidine degradation, uracil => beta-alanine, thymine => 3-aminoisobutanoate (module M00046, complete in this genome):
1) Uracil <=> 5,6-Dihydrouracil. 5,6-Dihydrouracil + NADP+ <=> Uracil + NADPH + H+ (R00978, EC 1.3.1.2). Catalysed by dihydropyrimidine dehydrogenase (NADP+): su(r) (6501864).
2) 5,6-Dihydrouracil <=> 3-Ureidopropionate. 5,6-Dihydrouracil + H2O <=> 3-Ureidopropionate (R02269, EC 3.5.2.2). Catalysed by dihydropyrimidinase: CRMP (6503390).
3) 3-Ureidopropionate <=> beta-Alanine. 3-Ureidopropionate + H2O <=> beta-Alanine + CO2 + Ammonia (R00905, EC 3.5.1.6). Catalysed by beta-ureidopropionase: 6500073.
4) New starting compound: Thymine => (R)-5,6-Dihydrothymine. (R)-5,6-Dihydrothymine + NADP+ <=> Thymine + NADPH + H+ (R01415, EC 1.3.1.2). Catalysed by dihydropyrimidine dehydrogenase (NADP+): su(r).
5) (R)-5,6-Dihydrothymine => (R)-3-Ureidoisobutyrate. (R)-5,6-Dihydrothymine + H2O <=> (R)-3-Ureidoisobutyrate (R03055, EC 3.5.2.2). Catalysed by dihydropyrimidinase: CRMP.
6) (R)-3-Ureidoisobutyrate => (R)-3-Amino-2-methylpropanoate. (R)-3-Ureidoisobutyrate + H2O <=> (R)-3-Amino-2-methylpropanoate + CO2 + Ammonia (R04666, EC 3.5.1.6). Catalysed by beta-ureidopropionase: 6500073.

Malonate semialdehyde pathway, propanoyl-CoA => acetyl-CoA (module M00013, partly present):
1) Propanoyl-CoA <=> Propenoyl-CoA. Electron-transferring flavoprotein + Propanoyl-CoA <=> Reduced electron-transferring flavoprotein + Propenoyl-CoA (R04432, EC 1.3.8.1). Catalysed by butyryl-CoA dehydrogenase: Arc42 (6500407), 6500522. Alternatively: Propanoyl-CoA + Oxygen <=> Propenoyl-CoA + Hydrogen peroxide (R12356, EC 1.3.3.6). Catalysed by acyl-CoA oxidase: 26515091, ACOX1 (6494537), 6495660, 6495661, Acox57D-d (6495662), 6498010, Acox3 (6498198), 6504091.
2) Propenoyl-CoA <=> 3-Hydroxypropionyl-CoA. 3-Hydroxypropionyl-CoA <=> Propenoyl-CoA + H2O (R03045, EC 4.2.1.17). Catalysed by enoyl-CoA hydratase: Echs1 (6494025); enoyl-CoA hydratase / long-chain 3-hydroxyacyl-CoA dehydrogenase: Mtpalpha (6504621).
3) 3-Hydroxypropionyl-CoA <=> 3-Hydroxypropanoate. 3-Hydroxypropanoate + CoA <=> 3-Hydroxypropionyl-CoA + H2O (R03158, EC 3.1.2.4). Catalysed by 3-hydroxyisobutyryl-CoA hydrolase: Hibch (6505648).
4) 3-Hydroxypropanoate <=> 3-Oxopropanoate. Reaction R01608. No gene is listed for this step.
5) 3-Oxopropanoate => Acetyl-CoA. 3-Oxopropanoate + CoA + NAD+ <=> Acetyl-CoA + CO2 + NADH + H+ (R00705, EC 1.2.1.18, 1.2.1.27). Catalysed by malonate-semialdehyde dehydrogenase (acetylating) / methylmalonate-semialdehyde dehydrogenase: 6503500. Alternatively: 3-Oxopropanoate + CoA + NADP+ <=> Acetyl-CoA + CO2 + NADPH + H+ (R00706, EC 1.2.1.18). Catalysed by malonate-semialdehyde dehydrogenase (acetylating) / methylmalonate-semialdehyde dehydrogenase: 6503500.

Further reactions:
  beta-Alanine <=> 3-Oxopropanoate. beta-Alanine + 2-Oxoglutarate <=> 3-Oxopropanoate + L-Glutamate (R00908, EC 2.6.1.19). Catalysed by 4-aminobutyrate aminotransferase / (S)-3-amino-2-methylpropionate transaminase: 6493698.
  Carnosine => beta-Alanine + L-Histidine. Carnosine + H2O <=> beta-Alanine + L-Histidine (R01166, EC 3.4.13.18). Catalysed by cytosolic nonspecific dipeptidase: Cndp2 (6496679).
  L-Aspartate => beta-Alanine. L-Aspartate <=> beta-Alanine + CO2 (R00489, EC 4.1.1.11, 4.1.1.15). Catalysed by glutamate decarboxylase: Gad1 (6507040); sulfinoalanine decarboxylase / aspartate 1-decarboxylase: 6493202, black (6497088).
  3-Aminopropanal => beta-Alanine. 3-Aminopropanal + NAD+ + H2O <=> beta-Alanine + NADH + H+ (R00904, EC 1.2.1.3). Catalysed by aldehyde dehydrogenase (NAD+): Aldh (6505382), 6505615; aldehyde dehydrogenase family 7 member A1: Aldh7A1 (6493640).
  4-Aminobutyraldehyde => 4-Aminobutanoate. 4-Aminobutyraldehyde + NAD+ + H2O <=> 4-Aminobutanoate + NADH + H+ (R02549, EC 1.2.1.3). Catalysed by aldehyde dehydrogenase (NAD+): Aldh, 6505615; aldehyde dehydrogenase family 7 member A1: Aldh7A1.

Modules complete in this genome:
  Pyrimidine degradation, uracil => beta-alanine, thymine => 3-aminoisobutanoate (M00046)
